Pathway: Starch and sucrose metabolism - Natronosalvus rutilus
KEGG pathway sawl00500
Organism: Natronosalvus rutilus (Prokaryotes > Archaea > Methanobacteriota > Natronosalvus)
Projected from a reference pathway through KEGG orthologs, so not all of it need apply to this organism.
Class: Metabolism > Carbohydrate metabolism

Reactions
* D-Glucose 1-phosphate <=> D-Glucose 6-phosphate (R08639, EC 5.4.2.2). Catalysed by phosphomannomutase / phosphoglucomutase: glmM (NGM29_03955).
* D-Glucose => D-Glucose 6-phosphate. ATP + D-Glucose <=> ADP + D-Glucose 6-phosphate (R00299, EC 2.7.1.2). Catalysed by glucokinase: NGM29_05530, NGM29_05875, NGM29_09250.
* D-Glucose + ADP-glucose => alpha,alpha-Trehalose. ADP-glucose + D-Glucose <=> alpha,alpha-Trehalose + ADP (R08946, EC 2.4.1.245). Catalysed by trehalose synthase: NGM29_19300.
* D-Glucose + UDP-glucose => alpha,alpha-Trehalose. UDP-glucose + D-Glucose <=> alpha,alpha-Trehalose + UDP (R11306, EC 2.4.1.245). Catalysed by trehalose synthase: NGM29_19300.
* D-Glucose 6-phosphate <=> D-Fructose 6-phosphate (R00771, EC 5.3.1.9). Catalysed by glucose-6-phosphate isomerase: NGM29_04570.
* UDP-glucose + D-Glucose 6-phosphate => alpha,alpha'-Trehalose 6-phosphate. UDP-glucose + alpha-D-Glucose 6-phosphate <=> UDP + alpha,alpha'-Trehalose 6-phosphate (R02737, EC 2.4.1.15). Catalysed by trehalose 6-phosphate synthase: NGM29_10045.
* alpha,alpha'-Trehalose 6-phosphate => alpha,alpha-Trehalose. alpha,alpha'-Trehalose 6-phosphate + H2O <=> alpha,alpha-Trehalose + Orthophosphate (R02778, EC 3.1.3.12). Catalysed by trehalose 6-phosphate phosphatase: otsB (NGM29_10040).
* Cellobiose => D-Glucose. Cellobiose + H2O <=> 2 D-Glucose (R00306, EC 3.2.1.21). Catalysed by beta-glucosidase: bglX (NGM29_10520), NGM29_12825.
* Cellodextrin => Cellobiose + D-Glucose. Cellodextrin + (n-2) H2O <=> (n-2) D-Glucose + Cellobiose (R02887, EC 3.2.1.21). Catalysed by beta-glucosidase: bglX, NGM29_12825.
* Starch => D-Glucose. Starch + H2O <=> D-Glucose + Starch (R01790, EC 3.2.1.3). Catalysed by glucoamylase: NGM29_17650.
* Dextrin => D-Glucose. Dextrin + H2O <=> D-Glucose + Dextrin (R01791, EC 3.2.1.3). Catalysed by glucoamylase: NGM29_17650.
* D-Fructose => D-Fructose 6-phosphate. ATP + D-Fructose <=> ADP + D-Fructose 6-phosphate (R00760, EC 2.7.1.4). Catalysed by fructokinase: NGM29_16695.
* beta-D-Glucoside => D-Glucose. beta-D-Glucoside + H2O <=> D-Glucose + ROH (R03527, EC 3.2.1.21). Catalysed by beta-glucosidase: bglX, NGM29_12825.
